Activation of BAD and translocation to mitochondria

Organism: Xenopus tropicalis
Source: Reactome R-XTR-111447; GO: positive regulation of protein localization to mitochondrion (GO:1903749)

Inferred computationally, by protein orthology, from the curated human pathway; names of forms and residue numbers follow that pathway's proteins.

PMID: 15231831, 12209154

Parent pathway: Activation of BH3-only proteins

Steps in order:

Step 1. Sequestration of BAD protein by 14-3-3
Inputs: p-S99-BAD + 14-3-3 dimer
Outputs: 14-3-3 proteins:p-S99-BAD complex
Compartment: cytosol
Where:
  p-S99-BAD: with O-phospho-L-serine at 99
  14-3-3 dimer = any of YWHAH dimer, YWHAG dimer, SFN dimer, YWHAQ dimer, YWHAZ dimer, YWHAB dimer, YWHAE dimer
  YWHAH dimer = complex of 2 YWHAH
  YWHAG dimer = complex of 2 YWHAG
  SFN dimer = complex of 2 ywhaq
  YWHAQ dimer = complex of 2 YWHAQ
  YWHAZ dimer = complex of 2 YWHAZ
  YWHAB dimer = complex of 2 YWHAB
  YWHAE dimer = complex of 2 YWHAE
  14-3-3 proteins:p-S99-BAD complex = complex of p-S99-BAD, 14-3-3 dimer
PMID: 12657644, 10949026, 11697890, 15660102
Next: step 2

Step 2. Activation of BAD by calcineurin
Inputs: H2O + 14-3-3 proteins:p-S99-BAD complex
Outputs: Pi + BAD + 14-3-3 dimer
Compartment: cytosol
Catalyst: Calcineurin B complex, calcium-dependent protein serine/threonine phosphatase regulator activity
Where:
  Calcineurin B complex = complex of PPP3CC, PPP3R1
PMID: 10195903
Next: step 3

Step 3. Translocation of activated BAD protein to mitochondria
Inputs: BAD [cytosol]
Outputs: BAD [mitochondrial outer membrane]
PMID: 10195903
Next: step 4
Leads on, in another pathway, to: BH3 only proteins associate with and inactivate anti-apoptotic BCL-XL (in BH3-only proteins associate with and inactivate anti-apoptotic BCL-2 members)

Step 4. BAD displaces tBID from BCL-2 sequestration
Inputs: BAD + tBID:BCL-2
Outputs: MYS-BID(61-195) + BAD:BCL-2
Compartment: mitochondrial outer membrane
Where:
  tBID:BCL-2 = complex of BCL2, MYS-BID(61-195)
  MYS-BID(61-195): with myristoylated residue
  BAD:BCL-2 = complex of BAD, BCL2
PMID: 12242151
Follows, from another pathway: Sequestration of tBID by BCL-2 (in BH3-only proteins associate with and inactivate anti-apoptotic BCL-2 members)

Participating genes (11): bad, bcl2, bid, ppp3cc, ppp3r1, ywhab, ywhae, ywhag, ywhah, ywhaq, ywhaz